Organism: Zea mays
Source: CornCyc table of 20230103 (computationally predicted pathway/genome database)

Reactions in order:
1. urate + dioxygen + H2O => (S)-5-hydroxyisourate + hydrogen peroxide (EC 1.7.3.3)
   enzyme: urate hydroxylase, encoded by Zm00001eb146880
2. (S)-5-hydroxyisourate + H2O => (S)-2-oxo-4-hydroxy-4-carboxy-5-ureidoimidazoline + H+ (EC 3.5.2.17)
   enzyme: 5-hydroxyisourate hydrolase, encoded by Zm00001eb392560
3. H+ + (S)-2-oxo-4-hydroxy-4-carboxy-5-ureidoimidazoline => (S)-(+)-allantoin + CO2 (EC 4.1.1.97)
   enzyme: 5-hydroxy-2-oxo-4-ureido-2,5-dihydro-1H imidazole-5-carboxylate decarboxylase, encoded by Zm00001eb392560

Genes (2): Zm00001eb146880, Zm00001eb392560

Pathway name: urate conversion to allantoin I

Identifier: PWY-5691
Pathway class: Urate Degradation
Linked pathways: (S)-(+)-allantoin -> Allantoin Degradation
Evidence in the reference record: computational, experimental
References: PMID 1998721

Summary (from the reference record of this pathway):
The purine degradation pathway plays an important role in nitrogen metabolism in most organisms. The final product of de novo purine biosynthesis, IMP, is degraded through sequential enzymatic steps into urate, which contains a high level of nitrogen [PMID 11891236] (see purine nucleotides degradation I (plants)). In most organisms, including some bacteria, plants, and certain animals, urate is metabolized via a common pathway, producing the stereospecific form (S)-(+)-allantoin as the final product [PMID 16317038]. Some organisms that are not able to degrade urate include humans, apes, birds and reptiles [PMID 16462750]. It has previously been thought that allantoin is formed from urate in a single step, catalyzed by sepiapterin reductase. However, it is now established that the process involves three different enzymes [PMID 16462750]. In the first step of the pathway factor-independent urate hydroxylase catalyzes the conversion of urate to 5-hydroxyisourate. 5-hydroxyisourate is relatively unstable, and indeed decomposes in vitro to yield allantoin. However, this spontaneous reaction is unlikely to be physiologically relevant, because spontaneous decomposition yields racemic allantoin, while organisms contain mostly the (S)-(+)-allantoin enantiomer. An enzyme that catalyzes the hydrolysis of the N1-C6 bond of 5-hydroxyisourate, forming 2-oxo-4-hydroxy-4-carboxy-5-ureidoimidazoline, has been discovered and isolated from Glycine max [PMID 10567345]. An enzyme that catalyzes the decarboxylation of 2-oxo-4-hydroxy-4-carboxy-5-ureidoimidazoline to (S)-(+)-allantoin was first discovered in mouse [PMID 16462750] and later purified from Arabidopsis thaliana col[PMID 20167108, 20511299] and Bacillus subtilis [PMID 17567580]. This pathway is part of various metaboilc processes, including both degradative pathways, such as the degradation of purines to glyoxylate and urea or ammonia, and biosynthetic pathways, such as the plant biosynthesis of ureides, which is part of the mechanism used by tropical legumes to trasport the nitrogen fixed by their bacterial symbionts in the root nodules to the rest of the plant (see ureide biosynthesis).
